Organism: Fragaria x ananassa
Source: PlantRegMap
Method: promoter scan with the factor's binding motif, no further support

Genes with the motif in their promoter (268):
FANhyb_icon00004434_a.1.g00001.1, FANhyb_rscf00001895.1.g00001.1, FANhyb_rscf00000096.1.g00015.1, FANhyb_rscf00000029.1.g00016.1, FANhyb_icon00002182_a.1.g00001.1, FANhyb_rscf00001410.1.g00006.1, FANhyb_rscf00000295.1.g00006.1, FANhyb_icon00013711_a.1.g00001.1, FANhyb_rscf00000020.1.g00011.1, FANhyb_rscf00000598.1.g00002.1, FANhyb_rscf00000004.1.g00029.1, FANhyb_icon00008924_a.1.g00001.1, FANhyb_rscf00005679.1.g00001.1, FANhyb_rscf00000277.1.g00004.1, FANhyb_rscf00002295.1.g00002.1, FANhyb_rscf00000623.1.g00006.1, FANhyb_icon20398505_s.1.g00001.1, FANhyb_rscf00000802.1.g00006.1, FANhyb_rscf00000331.1.g00006.1, FANhyb_icon20348653_s.1.g00001.1, FANhyb_rscf00000144.1.g00013.1, FANhyb_rscf00004747.1.g00002.1, FANhyb_rscf00002570.1.g00001.1, FANhyb_icon00000967_a.1.g00001.1, FANhyb_rscf00002107.1.g00002.1,
FANhyb_icon00005426_a.1.g00001.1, FANhyb_icon00006548_a.1.g00001.1, FANhyb_rscf00000063.1.g00025.1, FANhyb_rscf00000270.1.g00016.1, FANhyb_icon17840767_r.1.g00001.1, FANhyb_icon00004563_a.1.g00001.1, FANhyb_rscf00002120.1.g00002.1, FANhyb_rscf00002970.1.g00001.1, FANhyb_icon00023930_a.1.g00001.1, FANhyb_icon00018727_a.1.g00001.1, FANhyb_icon00009282_a.1.g00001.1, FANhyb_rscf00000059.1.g00007.1, FANhyb_rscf00000604.1.g00003.1, FANhyb_rscf00006602.1.g00001.1, FANhyb_rscf00000407.1.g00011.1, FANhyb_icon00011298_a.1.g00001.1, FANhyb_rscf00000087.1.g00003.1, FANhyb_icon16885596_o.1.g00001.1, FANhyb_rscf00005180.1.g00001.1, FANhyb_rscf00001637.1.g00004.1, FANhyb_rscf00000890.1.g00004.1, FANhyb_rscf00000045.1.g00015.1, FANhyb_rscf00000478.1.g00002.1, FANhyb_icon00002164_a.1.g00001.1, FANhyb_rscf00004463.1.g00001.1,
FANhyb_rscf00001774.1.g00002.1, FANhyb_rscf00006132.1.g00001.1, FANhyb_rscf00000083.1.g00017.1, FANhyb_rscf00000573.1.g00002.1, FANhyb_rscf00001369.1.g00003.1, FANhyb_rscf00000254.1.g00009.1, FANhyb_rscf00000768.1.g00004.1, FANhyb_rscf00006588.1.g00001.1, FANhyb_icon00013384_a.1.g00001.1, FANhyb_icon00022506_a.1.g00001.1, FANhyb_rscf00001704.1.g00002.1, FANhyb_icon00010546_a.1.g00001.1, FANhyb_rscf00000733.1.g00002.1, FANhyb_rscf00000579.1.g00005.1, FANhyb_icon00044192_a.1.g00001.1, FANhyb_rscf00000029.1.g00001.1, FANhyb_icon00014707_a.1.g00001.1, FANhyb_rscf00001610.1.g00002.1, FANhyb_rscf00001455.1.g00001.1, FANhyb_rscf00000848.1.g00004.1, FANhyb_rscf00000007.1.g00009.1, FANhyb_icon19721363_s.1.g00001.1, FANhyb_rscf00000749.1.g00007.1, FANhyb_rscf00003222.1.g00001.1, FANhyb_rscf00005412.1.g00001.1,
FANhyb_rscf00007228.1.g00001.1, FANhyb_rscf00000008.1.g00011.1, FANhyb_rscf00000011.1.g00007.1, FANhyb_rscf00000115.1.g00016.1, FANhyb_icon00013560_a.1.g00001.1, FANhyb_rscf00001535.1.g00004.1, FANhyb_rscf00001336.1.g00001.1, FANhyb_rscf00000125.1.g00004.1, FANhyb_rscf00001285.1.g00004.1, FANhyb_icon00047928_a.1.g00001.1, FANhyb_rscf00002120.1.g00001.1, FANhyb_rscf00001059.1.g00001.1, FANhyb_icon00014574_a.1.g00001.1, FANhyb_icon00011264_a.1.g00001.1, FANhyb_rscf00001565.1.g00004.1, FANhyb_rscf00000180.1.g00013.1, FANhyb_rscf00005268.1.g00001.1, FANhyb_rscf00001137.1.g00002.1, FANhyb_icon00023645_a.1.g00001.1, FANhyb_rscf00000045.1.g00020.1, FANhyb_icon00012872_a.1.g00001.1, FANhyb_icon00000501_a.1.g00001.1, FANhyb_icon00011279_a.1.g00001.1, FANhyb_rscf00000246.1.g00010.1, FANhyb_rscf00000181.1.g00011.1,
FANhyb_rscf00001145.1.g00004.1, FANhyb_rscf00000166.1.g00009.1, FANhyb_rscf00000285.1.g00002.1, FANhyb_icon00012002_a.1.g00001.1, FANhyb_rscf00003137.1.g00001.1, FANhyb_icon19178351_s.1.g00001.1, FANhyb_icon00031049_a.1.g00001.1, FANhyb_rscf00003746.1.g00002.1, FANhyb_icon00005647_a.1.g00001.1, FANhyb_icon00001456_a.1.g00001.1, FANhyb_rscf00000180.1.g00014.1, FANhyb_rscf00000075.1.g00005.1, FANhyb_icon00005871_a.1.g00001.1, FANhyb_rscf00007089.1.g00001.1, FANhyb_rscf00000045.1.g00019.1, FANhyb_rscf00000761.1.g00008.1, FANhyb_rscf00000802.1.g00005.1, FANhyb_rscf00000103.1.g00011.1, FANhyb_rscf00001066.1.g00003.1, FANhyb_rscf00000146.1.g00010.1, FANhyb_icon00005718_a.1.g00001.1, FANhyb_icon00005425_a.1.g00001.1, FANhyb_rscf00001743.1.g00003.1, FANhyb_rscf00000441.1.g00004.1, FANhyb_rscf00002683.1.g00001.1,
FANhyb_icon00029080_a.1.g00001.1, FANhyb_rscf00000132.1.g00005.1, FANhyb_rscf00003619.1.g00002.1, FANhyb_rscf00000062.1.g00018.1, FANhyb_rscf00000476.1.g00003.1, FANhyb_icon19314061_o.1.g00001.1, FANhyb_rscf00001018.1.g00003.1, FANhyb_rscf00000277.1.g00003.1, FANhyb_rscf00000003.1.g00044.1, FANhyb_icon00010163_a.1.g00001.1, FANhyb_rscf00004120.1.g00001.1, FANhyb_rscf00000347.1.g00004.1, FANhyb_rscf00006718.1.g00001.1, FANhyb_rscf00001615.1.g00002.1, FANhyb_rscf00001453.1.g00002.1, FANhyb_rscf00000185.1.g00003.1, FANhyb_rscf00000031.1.g00025.1, FANhyb_rscf00000927.1.g00006.1, FANhyb_rscf00000007.1.g00028.1, FANhyb_rscf00000474.1.g00009.1, FANhyb_rscf00002641.1.g00001.1, FANhyb_icon00002600_a.1.g00001.1, FANhyb_rscf00000082.1.g00001.1, FANhyb_icon17334856_s.1.g00001.1, FANhyb_rscf00000069.1.g00019.1,
FANhyb_icon00000042_a.1.g00002.1, FANhyb_rscf00000317.1.g00006.1, FANhyb_rscf00000255.1.g00007.1, FANhyb_icon19954833_s.1.g00001.1, FANhyb_rscf00000912.1.g00006.1, FANhyb_icon00017577_a.1.g00001.1, FANhyb_icon00000042_a.1.g00001.1, FANhyb_rscf00001369.1.g00002.1, FANhyb_rscf00005039.1.g00001.1, FANhyb_icon00027677_a.1.g00001.1, FANhyb_rscf00000520.1.g00008.1, FANhyb_rscf00005058.1.g00002.1, FANhyb_icon00010970_a.1.g00001.1, FANhyb_icon00035517_a.1.g00001.1, FANhyb_rscf00002925.1.g00002.1, FANhyb_icon00006969_a.1.g00001.1, FANhyb_rscf00000006.1.g00029.1, FANhyb_icon00000234_a.1.g00001.1, FANhyb_rscf00000149.1.g00019.1, FANhyb_icon00000950_a.1.g00001.1, FANhyb_icon00013387_a.1.g00001.1, FANhyb_icon00004710_a.1.g00001.1, FANhyb_rscf00000283.1.g00005.1, FANhyb_icon18086273_s.1.g00001.1, FANhyb_rscf00004551.1.g00001.1,
FANhyb_rscf00000408.1.g00001.1, FANhyb_rscf00000435.1.g00001.1, FANhyb_icon00008873_a.1.g00001.1, FANhyb_icon00012372_a.1.g00001.1, FANhyb_rscf00001173.1.g00004.1, FANhyb_rscf00000761.1.g00007.1, FANhyb_icon19629193_s.1.g00001.1, FANhyb_rscf00001426.1.g00002.1, FANhyb_rscf00000292.1.g00011.1, FANhyb_rscf00000139.1.g00008.1, FANhyb_rscf00000398.1.g00009.1, FANhyb_rscf00001165.1.g00004.1, FANhyb_rscf00001085.1.g00002.1, FANhyb_rscf00000027.1.g00034.1, FANhyb_rscf00000447.1.g00001.1, FANhyb_icon00022997_a.1.g00001.1, FANhyb_icon16307691_s.1.g00001.1, FANhyb_icon19085949_s.1.g00001.1, FANhyb_rscf00007375.1.g00001.1, FANhyb_rscf00000025.1.g00032.1, FANhyb_rscf00002346.1.g00001.1, FANhyb_rscf00001439.1.g00003.1, FANhyb_icon00012080_a.1.g00001.1, FANhyb_rscf00000604.1.g00004.1, FANhyb_rscf00001848.1.g00001.1,
FANhyb_rscf00004501.1.g00001.1, FANhyb_icon00007982_a.1.g00001.1, FANhyb_rscf00000008.1.g00012.1, FANhyb_iscf00031531_r.1.g00001.1, FANhyb_rscf00000303.1.g00011.1, FANhyb_icon00002005_a.1.g00001.1, FANhyb_rscf00000125.1.g00010.1, FANhyb_rscf00000331.1.g00010.1, FANhyb_rscf00005410.1.g00001.1, FANhyb_rscf00001362.1.g00004.1, FANhyb_rscf00001069.1.g00001.1, FANhyb_rscf00000164.1.g00006.1, FANhyb_icon00022203_a.1.g00001.1, FANhyb_rscf00000752.1.g00004.1, FANhyb_icon00030146_a.1.g00001.1, FANhyb_icon15753878_o.1.g00001.1, FANhyb_rscf00000046.1.g00001.1, FANhyb_icon00005018_a.1.g00001.1, FANhyb_icon18465177_s.1.g00001.1, FANhyb_icon00014558_a.1.g00001.1, FANhyb_rscf00004501.1.g00002.1, FANhyb_icon00005088_a.1.g00001.1, FANhyb_rscf00000228.1.g00001.1, FANhyb_icon00001829_a.1.g00001.1, FANhyb_rscf00000919.1.g00004.1,
FANhyb_rscf00000153.1.g00001.1, FANhyb_rscf00000331.1.g00008.1, FANhyb_rscf00003688.1.g00001.1, FANhyb_rscf00000343.1.g00001.1, FANhyb_icon18790719_r.1.g00001.1, FANhyb_icon19925675_s.1.g00001.1, FANhyb_icon20217483_s.1.g00001.1, FANhyb_icon00005212_a.1.g00001.1, FANhyb_rscf00000102.1.g00004.1, FANhyb_rscf00000025.1.g00018.1, FANhyb_rscf00004436.1.g00001.1, FANhyb_rscf00001695.1.g00002.1, FANhyb_rscf00000689.1.g00002.1, FANhyb_rscf00000282.1.g00005.1, FANhyb_rscf00000168.1.g00002.1, FANhyb_rscf00000285.1.g00003.1, FANhyb_rscf00000832.1.g00005.1, FANhyb_icon00013879_a.1.g00001.1, FANhyb_rscf00002657.1.g00001.1, FANhyb_rscf00001011.1.g00004.1, FANhyb_icon00007836_a.1.g00001.1, FANhyb_rscf00001519.1.g00002.1, FANhyb_rscf00000020.1.g00012.1, FANhyb_icon00018219_a.1.g00001.1, FANhyb_rscf00000667.1.g00010.1,
FANhyb_rscf00002671.1.g00001.1, FANhyb_rscf00006129.1.g00001.1, FANhyb_rscf00000150.1.g00003.1, FANhyb_icon00012062_a.1.g00001.1, FANhyb_rscf00003495.1.g00001.1, FANhyb_rscf00000482.1.g00010.1, FANhyb_icon00020849_a.1.g00001.1, FANhyb_rscf00001963.1.g00001.1, FANhyb_icon00009999_a.1.g00001.1, FANhyb_rscf00002864.1.g00001.1, FANhyb_rscf00000521.1.g00005.1, FANhyb_rscf00000181.1.g00009.1, FANhyb_rscf00001121.1.g00002.1, FANhyb_icon00031819_a.1.g00001.1, FANhyb_rscf00005165.1.g00001.1, FANhyb_icon00021390_a.1.g00001.1, FANhyb_icon15821764_r.1.g00001.1, FANhyb_icon00000995_a.1.g00001.1

Regulon: FANhyb_rscf00000390.1.g00006.1 targets
